Gluconeogenesis in Lysinibacillus sphaericus

Class: Carbohydrate biosynthesis. Proteins placed by automatic annotation (unreviewed entries).

Member: triose-phosphate isomerase (EC 5.3.1.1). Genes: tpiA (LS41612_04410, A0A2S0JWX7), tpiA (LYSIN_03338, A0A2S5CWC6)
  D-glyceraldehyde 3-phosphate = dihydroxyacetone phosphate [RHEA:18585]
Member: phosphoenolpyruvate carboxykinase (ATP) (EC 4.1.1.49). Genes: pckA (LS41612_05905, A0A2S0JXD1), pckA (LYSIN_00032, A0A2S5CWT4)
  oxaloacetate + ATP = phosphoenolpyruvate + ADP + CO2 [RHEA:18617]
Member: L-serine ammonia-lyase (EC 4.3.1.17). Genes: LS41612_18015 (A0A2S0K3V2), sdhB (LYSIN_02485, A0A2S5D3R7)
  L-serine = pyruvate + NH4(+) [RHEA:19169]
